Pentose and glucuronate interconversion in Plantimonas leprariae

Class: Carbohydrate metabolism. Proteins placed by automatic annotation (unreviewed entries).

Member: glucuronate isomerase (EC 5.3.1.12). Genes: uxaC (F6X38_15225, A0A7V7PMZ3)
  D-glucuronate = D-fructuronate [RHEA:13049]
  aldehydo-D-galacturonate = keto-D-tagaturonate [RHEA:27702]
Member: mannonate dehydratase (EC 4.2.1.8). Genes: F6X38_17245 (A0A7V7PM45), uxuA (F6X38_15235, A0A7V7PMY3)
  D-mannonate = 2-dehydro-3-deoxy-D-gluconate + H2O [RHEA:20097]
